A KEGG organism pathway
Organism: Bordetella flabilis (Prokaryotes > Bacteria > Betaproteobacteria > Bordetella)
Genes are placed on KEGG's reference pathway by orthology. The organism may not use every step.

## Interactions and regulation (reference wiring, genes placed by orthology)
- Key: -> activation, -| inhibition, => induced expression, =| repressed expression, --- binding, -+- dissociation, ..> indirect effect, -/- lost interaction, ... state change.
- Orthophosphate is linked to BAU07_23640 [phoR] (relation type not given)
- BAU07_23640 [phoR] -> BAU07_23635 [phoB] (phosphorylation)
- Potassium cation is linked to BAU07_07680 [envZ]/BAU07_20985 [envZ] (relation type not given)
- BAU07_07680 [envZ]/BAU07_20985 [envZ] -> ompR/BAU07_07685 [ompR] (phosphorylation)
- Copper is linked to BAU07_00135 [cusS] group (BAU07_00135 [cusS], BAU07_05130 [cusS], BAU07_12640 [cusS], BAU07_18730 [cusS]) (relation type not given)
- BAU07_00135 [cusS] group -> BAU07_00140 [cusR] group (BAU07_00140 [cusR], BAU07_05135 [cusR], BAU07_12635 [cusR], BAU07_18725 [cusR]) (phosphorylation)
- BAU07_21105 [baeS] -> BAU07_21100 [baeR] (phosphorylation)
- BAU07_21100 [baeR] =| BAU07_05145 [mdtA]/BAU07_23040 [mdtA]; BAU07_05140 [mdtB]/BAU07_23035 [mdtB]; BAU07_23030 [mdtC]
- BAU07_07080 [evgS] -> BAU07_07085 [evgA] (phosphorylation)
- Potassium cation -> BAU07_06840 [kdpD]
- BAU07_06840 [kdpD] -> BAU07_06835 [kdpE] (phosphorylation)
- BAU07_06835 [kdpE] => BAU07_06855 [kdpA]; BAU07_06850 [kdpB]; BAU07_06845 [kdpC]
- BAU07_05790 [tctE] -> BAU07_05785 [tctD]/BAU07_22815 [tctD] (phosphorylation)
- BAU07_05785 [tctD]/BAU07_22815 [tctD] => BAU07_03400 [tctA] group (BAU07_03400 [tctA], BAU07_04655 [tctA], BAU07_05800 [tctA], BAU07_05820 [tctA], BAU07_12125 [tctA], BAU07_13725 [tctA], BAU07_22385 [tctA]); BAU07_03395 [tctB] group (BAU07_03395 [tctB], BAU07_05795 [tctB], BAU07_05825 [tctB], BAU07_12130 [tctB]); BAU07_03390 [tctC] group (BAU07_03390 [tctC], BAU07_03560 [tctC], BAU07_12135 [tctC], BAU07_20605 [tctC], BAU07_20825 [tctC])
- BAU07_15120 [glnD] -> BAU07_11340 [glnB]
- BAU07_11340 [glnB] -> BAU07_11895 [glnL]
- BAU07_11895 [glnL] -> BAU07_11900 [glnG] (phosphorylation)
- BAU07_11900 [glnG] => BAU07_11890 [glnA]/BAU07_25865 [glnA]
- Nitrogen is linked to BAU07_11895 [glnL] and BAU07_24230 [ntrY] (relation type not given)
- BAU07_24230 [ntrY] -> BAU07_24225 [ntrX] (phosphorylation)
- BAU07_00530 [rpoN]/BAU07_09590 [rpoN] => BAU07_17430 [pilA]
- the complex of BAU07_15400 [cheA] + BAU07_05090 [aer] group (BAU07_05090 [aer], BAU07_15270 [tsr], BAU07_15280 [tsr], BAU07_15390 [tsr], BAU07_04400 [mcp], BAU07_13925 [mcp]) + BAU07_15395 [cheW] -> BAU07_15375 [cheY]/BAU07_15405 [cheY]; BAU07_05620 [cheB]/BAU07_15380 [cheB] (phosphorylation)
- BAU07_05620 [cheB]/BAU07_15380 [cheB] -| BAU07_05090 [aer] group (demethylation)
- BAU07_05625 [cheR]/BAU07_15385 [cheR] -> BAU07_05090 [aer] group (methylation)
- the complex of BAU07_08180 [wspA] + BAU07_08175 [wspB]/BAU07_08165 [wspD] + BAU07_08160 [wspE] -> BAU07_08150 [wspR]; BAU07_08155 [wspF] (phosphorylation)
- BAU07_08155 [wspF] -| BAU07_08180 [wspA] (demethylation)
- BAU07_08150 [wspR] is linked to 3',5'-Cyclic diGMP (relation type not given)
- BAU07_08170 [wspC] -> BAU07_08180 [wspA] (methylation)
- Oxygen is linked to BAU07_04055 [fixL] (relation type not given)
- BAU07_07110 [regA] => BAU07_01115 [CYC] group (BAU07_01115 [CYC], BAU07_05860 [CYC], BAU07_06585 [CYC], BAU07_19135 [CYC]); BAU07_00625 [UQCRFS1]; BAU07_00620 [CYTB]; BAU07_00615 [CYC1]; BAU07_07055 [cydA]/BAU07_20995 [cydA]; BAU07_07050 [cydB]/BAU07_20990 [cydB]
- BAU07_15345 [flgM] -| BAU07_15430 [fliA]

## Genes
- BAU07_23640: phosphate regulon sensor histidine kinase PhoR [K07636; EC 2.7.13.3]
- BAU07_23635: phosphate regulon transcriptional regulatory protein PhoB [K07657]
- BAU07_20025: phosphate ABC transporter substrate-binding protein PstS [K02040]
- BAU07_07680: two-component sensor histidine kinase [K07638; EC 2.7.13.3]
- BAU07_20985: ATPase [K07638; EC 2.7.13.3]
- BAU07_07685: two-component system response regulator OmpR [K07659]
- ompR (BAU07_20980): two-component system response regulator OmpR [K07659]
- BAU07_11845: serine protease [K04771; EC 3.4.21.107]
- BAU07_17660: peptidase [K04771; EC 3.4.21.107]
- BAU07_18210: serine peptidase [K04771; EC 3.4.21.107]
- BAU07_21105: hypothetical protein [K07642; EC 2.7.13.3]
- BAU07_21100: two-component system response regulator BaeR [K07664]
- BAU07_05145: efflux transporter periplasmic adaptor subunit [K07799]
- BAU07_23040: efflux transporter periplasmic adaptor subunit [K07799]
- BAU07_05140: acriflavine resistance protein B [K07788]
- BAU07_23035: multidrug transporter subunit MdtC [K07788]
- BAU07_23030: multidrug transporter subunit MdtC [K07789]
- BAU07_00135: two-component sensor histidine kinase [K07644; EC 2.7.13.3]
- BAU07_05130: two-component sensor histidine kinase [K07644; EC 2.7.13.3]
- BAU07_12640: two-component sensor histidine kinase [K07644; EC 2.7.13.3]
- BAU07_18730: two-component sensor histidine kinase [K07644; EC 2.7.13.3]
- BAU07_00140: DNA-binding response regulator [K07665]
- BAU07_05135: DNA-binding response regulator [K07665]
- BAU07_12635: DNA-binding response regulator [K07665]
- BAU07_18725: DNA-binding response regulator [K07665]
- BAU07_15425: flagellar transcriptional activator FlhD [K02403]
- BAU07_26380: hypothetical protein [K02403]
- BAU07_15420: transcriptional regulator FlhC [K02402]
- BAU07_15435: flagellin [K02406]
- BAU07_15430: RNA polymerase sigma factor FliA [K02405]
- BAU07_13590: chemotaxis protein MotA [K02556]
- BAU07_15415: flagellar motor stator protein MotA [K02556]
- BAU07_06840: two-component sensor histidine kinase [K07646; EC 2.7.13.3]
- BAU07_06835: two-component system response regulator KdpE [K07667]
- BAU07_06855: potassium-transporting ATPase subunit KdpA [K01546]
- BAU07_06850: K+-transporting ATPase subunit B [K01547; EC 7.2.2.6]
- BAU07_06845: K+-transporting ATPase subunit C [K01548]
- BAU07_05790: histidine kinase [K07649; EC 2.7.13.3]
- BAU07_05785: DNA-binding response regulator [K07774]
- BAU07_22815: DNA-binding response regulator [K07774]
- BAU07_03400: C4-dicarboxylate ABC transporter permease [K07793]
- BAU07_04655: hypothetical protein [K07793]
- BAU07_05800: hypothetical protein [K07793]
- BAU07_05820: hypothetical protein [K07793]
- BAU07_12125: tricarboxylate transporter [K07793]
- BAU07_13725: hypothetical protein [K07793]
- BAU07_22385: hypothetical protein [K07793]
- BAU07_03395: hypothetical protein [K07794]
- BAU07_05795: tripartite tricarboxylate transporter TctB [K07794]
- BAU07_05825: tricarboxylate transporter [K07794]
- BAU07_12130: small permease of tripartite tricarboxylate transporter [K07794]
- BAU07_03390: ABC transporter substrate-binding protein [K07795]
- BAU07_03560: hypothetical protein [K07795]
- BAU07_12135: tricarboxylate transporter [K07795]
- BAU07_20605: ABC transporter substrate-binding protein [K07795]
- BAU07_20825: ABC transporter substrate-binding protein [K07795]
- BAU07_00875: cytochrome C oxidase subunit I [K02259; EC 1.17.99.9]
- BAU07_00005: chromosomal replication initiation protein DnaA [K02313]
- BAU07_09705: citryl-CoA lyase [K01644; EC 4.1.3.34]
- BAU07_13685: hypothetical protein [K01644; EC 4.1.3.34]
- BAU07_24985: citrate lyase subunit beta [K01644; EC 4.1.3.34]
- BAU07_25020: hypothetical protein [K01644; EC 4.1.3.34]
- BAU07_19090: fumarate reductase [K00244; EC 1.3.5.1]
- BAU07_19120: fumarate reductase [K00245; EC 1.3.5.1]
- BAU07_19115: succinate dehydrogenase [K00246]
- BAU07_19110: succinate dehydrogenase, cytochrome b556 subunit [K00247]
- BAU07_06185: hypothetical protein [K07687]
- BAU07_16775: DNA-binding response regulator [K07687]
- BAU07_07080: hypothetical protein [K07679; EC 2.7.13.3]
- BAU07_07085: hypothetical protein [K07690]
- BAU07_16945: hypothetical protein [K02651]
- BAU07_16925: Flp pilus assembly protein CpaB [K02279]
- BAU07_16920: secretion protein [K02280]
- BAU07_16915: secretion protein [K02283; EC 7.4.2.8]
- BAU07_16910: pilus assembly protein [K12510]
- BAU07_16905: hypothetical protein [K12511]
- BAU07_15120: bifunctional uridylyltransferase/uridylyl-removing protein [K00990; EC 2.7.7.59]
- BAU07_11340: transcriptional regulator [K04751]
- BAU07_11895: PAS domain-containing sensor histidine kinase [K07708; EC 2.7.13.3]
- BAU07_11900: nitrogen regulation protein NR(I) [K07712]
- BAU07_11890: type I glutamate--ammonia ligase [K01915; EC 6.3.1.2]
- BAU07_25865: glutamine synthetase [K01915; EC 6.3.1.2]
- BAU07_24230: histidine kinase [K13598; EC 2.7.13.3]
- BAU07_24225: XRE family transcriptional regulator [K13599]
- BAU07_10850: Short chain fatty acid transporter [K02106]
- BAU07_00385: acetyl-CoA acetyltransferase [K00626; EC 2.3.1.9]
- BAU07_02215: acetyl-CoA acetyltransferase [K00626; EC 2.3.1.9]
- BAU07_02360: acetyl-CoA acetyltransferase [K00626; EC 2.3.1.9]
- BAU07_17795: acetyl-CoA acetyltransferase [K00626; EC 2.3.1.9]
- BAU07_09345: C4-dicarboxylate transporter DctA [K11103]
- BAU07_00530: RNA polymerase sigma-54 factor [K03092]
- BAU07_09590: RNA polymerase factor sigma-54 [K03092]
- BAU07_17430: prepilin-type N-terminal cleavage/methylation domain-containing protein [K02650]
- BAU07_05625: chemotaxis protein CheR [K00575; EC 2.1.1.80]
- BAU07_15385: chemotaxis protein CheR [K00575; EC 2.1.1.80]
- BAU07_04400: chemotaxis protein [K03406]
- BAU07_13925: hypothetical protein [K03406]
- BAU07_15270: chemotaxis protein [K05874]
- BAU07_15280: chemotaxis protein [K05874]
- BAU07_15390: chemotaxis protein [K05874]
- BAU07_05090: chemotaxis protein [K03776]
- BAU07_15395: chemotaxis protein CheW [K03408]
- BAU07_15400: chemotaxis protein CheA [K03407; EC 2.7.13.3]
- BAU07_15375: two-component system response regulator [K03413]
- BAU07_15405: two-component system response regulator [K03413]
- BAU07_05620: chemotaxis protein CheB [K03412; EC 3.1.1.61, 3.5.1.44]
- BAU07_15380: chemotaxis response regulator protein-glutamate methylesterase [K03412; EC 3.1.1.61, 3.5.1.44]
- BAU07_08170: hypothetical protein [K13486]
- BAU07_08180: chemotaxis protein [K13487]
- BAU07_08175: hypothetical protein [K13488]
- BAU07_08165: hypothetical protein [K13489]
- BAU07_08160: hybrid sensor histidine kinase/response regulator [K13490]
- BAU07_08155: chemotaxis response regulator protein-glutamate methylesterase [K13491; EC 3.1.1.61]
- BAU07_08150: diguanylate cyclase response regulator [K11444; EC 2.7.7.65]
- BAU07_00825: ABC transporter substrate-binding protein [K11688]
- BAU07_00945: C4-dicarboxylate ABC transporter substrate-binding protein [K11688]
- BAU07_02740: C4-dicarboxylate ABC transporter [K11688]
- BAU07_02980: ABC transporter substrate-binding protein [K11688]
- BAU07_04705: C4-dicarboxylate ABC transporter [K11688]
- BAU07_12850: C4-dicarboxylate ABC transporter substrate-binding protein [K11688]
- BAU07_13490: ABC transporter substrate-binding protein [K11688]
- BAU07_13795: hypothetical protein [K11688]
- BAU07_14035: hypothetical protein [K11688]
- BAU07_14065: hypothetical protein [K11688]
- BAU07_14155: ABC transporter substrate-binding protein [K11688]
- BAU07_14335: C4-dicarboxylate ABC transporter substrate-binding protein [K11688]
- BAU07_18520: ABC transporter substrate-binding protein [K11688]
- BAU07_22065: C4-dicarboxylate ABC transporter substrate-binding protein [K11688]
- BAU07_22435: ABC transporter substrate-binding protein [K11688]
- BAU07_23360: C4-dicarboxylate ABC transporter [K11688]
- BAU07_24510: ABC transporter substrate-binding protein [K11688]
- BAU07_00815: C4-dicarboxylate ABC transporter permease [K11689]
- BAU07_02735: C4-dicarboxylate ABC transporter permease [K11689]
- BAU07_02985: ABC transporter permease [K11689]
- BAU07_04710: C4-dicarboxylate ABC transporter [K11689]
- BAU07_12840: hypothetical protein [K11689]
- BAU07_14045: hypothetical protein [K11689]
- BAU07_14060: hypothetical protein [K11689]
- BAU07_14120: C4-dicarboxylate ABC transporter substrate-binding protein [K11689]
- BAU07_14340: C4-dicarboxylate ABC transporter substrate-binding protein [K11689]
- BAU07_22430: C4-dicarboxylate ABC transporter substrate-binding protein [K11689]
- BAU07_23365: hypothetical protein [K11689]
- BAU07_00820: L-dehydroascorbate transporter large permease subunit [K11690]
- BAU07_02730: hypothetical protein [K11690]
- BAU07_02990: ABC transporter permease [K11690]
- BAU07_04715: C4-dicarboxylate ABC transporter [K11690]
- BAU07_12845: hypothetical protein [K11690]
- BAU07_14055: C4-dicarboxylate ABC transporter permease [K11690]
- BAU07_14115: C4-dicarboxylate ABC transporter [K11690]
- BAU07_14345: C4-dicarboxylate ABC transporter permease [K11690]
- BAU07_22425: C4-dicarboxylate ABC transporter [K11690]
- BAU07_23370: C4-dicarboxylate ABC transporter [K11690]
- BAU07_00940: hypothetical protein [K21393]
- BAU07_13485: ABC transporter permease [K21393]
- BAU07_18515: ABC transporter permease [K21393]
- BAU07_22070: C4-dicarboxylate ABC transporter permease [K21393]
- BAU07_24505: ABC transporter permease [K21393]
- BAU07_04055: hypothetical protein [K14986; EC 2.7.13.3]
- BAU07_21140: amino acid ABC transporter ATP-binding protein [K10004; EC 7.4.2.1]
- BAU07_21145: amino acid ABC transporter permease [K10002]
- BAU07_21150: glutamate ABC transporter permease [K10003]
- BAU07_21155: ABC transporter [K10001]
- BAU07_24380: Crp/Fnr family transcriptional regulator [K10914]
- BAU07_07110: two-component system response regulator [K15012]
- BAU07_00625: ubiquinol-cytochrome c reductase iron-sulfur subunit [K00411; EC 7.1.1.8]
- BAU07_00620: cytochrome B [K00412]
- BAU07_00615: cytochrome C [K00413]
- BAU07_01115: hypothetical protein [K08738]
- BAU07_05860: cytochrome C [K08738]
- BAU07_06585: hypothetical protein [K08738]
- BAU07_19135: cytochrome C [K08738]
- BAU07_07055: cytochrome D ubiquinol oxidase subunit I [K00425; EC 7.1.1.7]
- BAU07_20995: transmembrane cytochrome oxidase [K00425; EC 7.1.1.7]
- BAU07_07050: cytochrome d ubiquinol oxidase subunit II [K00426; EC 7.1.1.7]
- BAU07_20990: cytochrome oxidase [K00426; EC 7.1.1.7]
- BAU07_03305: hypothetical protein [K01991]
- BAU07_18565: multidrug MFS transporter [K01991]
- BAU07_10130: protein tyrosine phosphatase [K25307; EC 3.1.3.48]
- BAU07_18560: tyrosine protein kinase [K16692; EC 2.7.10.3]
- BAU07_07225: RNA polymerase subunit sigma [K23514]
- BAU07_11805: RNA polymerase subunit sigma [K23514]
- BAU07_22480: RNA polymerase subunit sigma [K23514]
- BAU07_07230: iron dicitrate transport regulator FecR [K07165]
- BAU07_09800: iron dicitrate transport regulator FecR [K07165]
- BAU07_11810: Fe2+-dicitrate sensor, membrane component [K07165]
- BAU07_13160: iron dicitrate transport regulator FecR [K07165]
- BAU07_22485: histidine kinase [K07165]
- BAU07_16780: hypothetical protein [K20973; EC 2.7.13.3]
- BAU07_15345: flagellar biosynthesis anti-sigma factor FlgM [K02398]

The pathway described above: Two-component system - Bordetella flabilis
KEGG pathway bfz02020
Class: Environmental Information Processing > Signal transduction

Two-component signal transduction systems enable bacteria to sense, respond, and adapt to changes in their environment or in their intracellular state. Each two-component system consists of a sensor protein-histidine kinase (HK) and a response regulator (RR). In the prototypical two-component pathway, the sensor HK phosphorylates its own conserved His residue in response to a signal(s) in the environment. Subsequently, the phosphoryl group of HK is transferred onto a specific Asp residue on the RR. The activated RR can then effect changes in cellular physiology, often by regulating gene expression. Two-component pathways thus often enable cells to sense and respond to stimuli by inducing changes in transcription.
